A KEGG organism pathway
Organism: Nocardiopsis flavescens (Prokaryotes > Bacteria > Actinomycetota > Nocardiopsis)
Genes are placed on KEGG's reference pathway by orthology. The organism may not use every step.
Only part of this genome's gene assignments is listed here.

## Reaction sequence 1
Step 1: Phosphatidylethanolamine => Phosphatidyl-N-methylethanolamine. S-Adenosyl-L-methionine + Phosphatidylethanolamine <=> S-Adenosyl-L-homocysteine + Phosphatidyl-N-methylethanolamine (R02056, EC 2.1.1.17). Catalysed by phosphatidylethanolamine/phosphatidyl-N-methylethanolamine N-methyltransferase: HUT17_01320.
Step 2: Phosphatidyl-N-methylethanolamine => Phosphatidyl-N-dimethylethanolamine. S-Adenosyl-L-methionine + Phosphatidyl-N-methylethanolamine <=> S-Adenosyl-L-homocysteine + Phosphatidyl-N-dimethylethanolamine (R03424, EC 2.1.1.71). Catalysed by phosphatidylethanolamine/phosphatidyl-N-methylethanolamine N-methyltransferase: HUT17_01320.
Step 3: Phosphatidyl-N-dimethylethanolamine => Phosphatidylcholine. S-Adenosyl-L-methionine + Phosphatidyl-N-dimethylethanolamine <=> S-Adenosyl-L-homocysteine + Phosphatidylcholine (R01320, EC 2.1.1.71). Catalysed by phosphatidylethanolamine/phosphatidyl-N-methylethanolamine N-methyltransferase: HUT17_01320.

## Further reactions
- sn-Glycero-3-phosphocholine => sn-Glycerol 3-phosphate + Choline. sn-Glycero-3-phosphocholine + H2O <=> Choline + sn-Glycerol 3-phosphate (R01030, EC 3.1.4.46). Catalysed by glycerophosphoryl diester phosphodiesterase: HUT17_03845.
- sn-Glycerol 3-phosphate <=> Glycerone phosphate. sn-Glycerol 3-phosphate + FAD <=> Glycerone phosphate + FADH2 (R00848, EC 1.1.5.3). Catalysed by glycerol-3-phosphate dehydrogenase: glpD (HUT17_04535).
- sn-Glycero-3-phosphoethanolamine => Ethanolamine + sn-Glycerol 3-phosphate. sn-Glycero-3-phosphoethanolamine + H2O <=> Ethanolamine + sn-Glycerol 3-phosphate (R01470, EC 3.1.4.46). Catalysed by glycerophosphoryl diester phosphodiesterase: HUT17_03845.

The pathway described above: Glycerophospholipid metabolism - Nocardiopsis flavescens
KEGG pathway nfe00564
Class: Metabolism > Lipid metabolism

## Modules complete in this genome
- Phosphatidylcholine (PC) biosynthesis, PE => PC (M00091)
